Purine catabolism in Enterococcus faecalis ERR2230129
Subsystem of AGORA2 Enterococcus faecalis ERR2230129, a genome-scale metabolic model of Enterococcus faecalis ERR2230129, version 2.01. It holds 12 reactions and 12 genes.

1. 5aizc decarboxylase (5AIZCDC), EC 4.1.1.21
   5-amino-1-(5-phospho-D-ribosyl)imidazole-4-carboxylate + H+ -> 5-amino-1-(5-phospho-D-ribosyl)imidazole + CO2  (cytosol)
   Genes: (ERR2230129.contigs.RAST.CDS.1972 and (ERR2230129.contigs.RAST.CDS.1052 or ERR2230129.contigs.RAST.CDS.1973)) or (ERR2230129.contigs.RAST.CDS.1973 or ERR2230129.contigs.RAST.CDS.1052) or ERR2230129.contigs.RAST.CDS.1972

2. Adenosine Deaminase (ADA), EC 3.5.4.4
   Adenosine + H2O + H+ -> Inosine + Ammonium  (cytosol)
   Genes: ERR2230129.contigs.RAST.CDS.2419

3. Purine-Nucleoside Phosphorylase (Inosine) (PUNP5), EC 2.4.2.1, 2.4.2.15
   Inosine + phosphate <-> Hypoxanthine + alpha-D-Ribose 1-phosphate  (cytosol)
   Genes: ERR2230129.contigs.RAST.CDS.2431 or ERR2230129.contigs.RAST.CDS.2432

4. Purine-Nucleoside Phosphorylase (Deoxyinosine) (PUNP6), EC 2.4.2.1, 2.4.2.4
   Deoxyinosine + phosphate <-> 2-Deoxy-D-ribose 1-phosphate + Hypoxanthine  (cytosol)
   Genes: ERR2230129.contigs.RAST.CDS.2432 or ERR2230129.contigs.RAST.CDS.2431

5. Purine-Nucleoside Phosphorylase (Deoxyadenosine) (PUNP2), EC 2.4.2.1
   2-deoxyadenosine + phosphate <-> 2-Deoxy-D-ribose 1-phosphate + Adenine  (cytosol)
   Genes: ERR2230129.contigs.RAST.CDS.2431 or ERR2230129.contigs.RAST.CDS.2432

6. Purine-Nucleoside Phosphorylase (Deoxyguanosine) (PUNP4), EC 2.4.2.1, 2.4.2.4
   Deoxyguanosine + phosphate <-> 2-Deoxy-D-ribose 1-phosphate + Guanine  (cytosol)
   Genes: ERR2230129.contigs.RAST.CDS.2431 or ERR2230129.contigs.RAST.CDS.2432

7. Purine-Nucleoside Phosphorylase (Guanosine) (PUNP3), EC 2.4.2.1, 2.4.2.15
   Guanosine + phosphate <-> Guanine + alpha-D-Ribose 1-phosphate  (cytosol)
   Genes: ERR2230129.contigs.RAST.CDS.2431 or ERR2230129.contigs.RAST.CDS.2432

8. adenosine hydrolase (ADNUC), EC 3.2.2.8
   Adenosine + H2O -> Adenine + D-ribose  (cytosol)
   Genes: ERR2230129.contigs.RAST.CDS.424

9. allantoinase (ALLTN), EC 3.5.2.5
   Allantoin + H2O -> allantoate + H+  (cytosol)
   Genes: ERR2230129.contigs.RAST.CDS.153

10. 5-Nucleotidase (IMP) (NTD11), EC 3.1.3.5, 3.1.3.99
   H2O + IMP -> Inosine + phosphate  (cytosol)
   Genes: ERR2230129.contigs.RAST.CDS.1295

11. xanthine phosphoribosyltransferase (XPPT), EC 2.4.2.22, 2.4.2.8
   5-Phospho-alpha-D-ribose 1-diphosphate + Xanthine -> Diphosphate + Xanthosine 5-phosphate  (cytosol)
   Genes: ERR2230129.contigs.RAST.CDS.88 or ERR2230129.contigs.RAST.CDS.1054

12. Xanthine:NAD+ Oxidoreductase (r0502), EC 1.17.1.4
   H2O + NAD+ + Xanthine -> H+ + NADH + Urate  (cytosol)
   Genes: ERR2230129.contigs.RAST.CDS.1553 and unknown gene and ERR2230129.contigs.RAST.CDS.1553